S-adenosylmethioninamine biosynthesis in Pseudohongiella spirulinae

Class: Amine and polyamine biosynthesis. Proteins placed by automatic annotation (unreviewed entries).

Sub-pathway: S-adenosylmethioninamine from S-adenosyl-L-methionine
Step 1 of 1: adenosylmethionine decarboxylase (EC 4.1.1.50). Genes: speH (PS2015_813, A0A0S2KAW9)
  S-adenosyl-L-methionine + H(+) = S-adenosyl 3-(methylsulfanyl)propylamine + CO2 [RHEA:15981]
